Terpenoid backbone biosynthesis - Alysiella filiformis
KEGG pathway aff00900
Organism: Alysiella filiformis (Prokaryotes > Bacteria > Betaproteobacteria > Alysiella)
Projected from a reference pathway through KEGG orthologs, so not all of it need apply to this organism.
Class: Metabolism > Metabolism of terpenoids and polyketides

C5 isoprenoid biosynthesis, non-mevalonate pathway (module M00096, partly present):
1. D-Glyceraldehyde 3-phosphate + Pyruvate <=> 1-Deoxy-D-xylulose 5-phosphate. Pyruvate + D-Glyceraldehyde 3-phosphate <=> 1-Deoxy-D-xylulose 5-phosphate + CO2 (R05636, EC 2.2.1.7). Catalysed by 1-deoxy-D-xylulose-5-phosphate synthase: dxs (H3L97_05615).
2. 1-Deoxy-D-xylulose 5-phosphate => 2-C-Methyl-D-erythritol 4-phosphate. 2-C-Methyl-D-erythritol 4-phosphate + NADP+ <=> 1-Deoxy-D-xylulose 5-phosphate + NADPH + H+ (R05688, EC 1.1.1.267). Catalysed by 1-deoxy-D-xylulose-5-phosphate reductoisomerase: H3L97_03460.
3. 2-C-Methyl-D-erythritol 4-phosphate => 4-(Cytidine 5'-diphospho)-2-C-methyl-D-erythritol. 2-C-Methyl-D-erythritol 4-phosphate + CTP <=> 4-(Cytidine 5'-diphospho)-2-C-methyl-D-erythritol + Diphosphate (R05633, EC 2.7.7.60). Catalysed by 2-C-methyl-D-erythritol 4-phosphate cytidylyltransferase: H3L97_00415.
4. 4-(Cytidine 5'-diphospho)-2-C-methyl-D-erythritol => 2-Phospho-4-(cytidine 5'-diphospho)-2-C-methyl-D-erythritol. 4-(Cytidine 5'-diphospho)-2-C-methyl-D-erythritol + ATP <=> 2-Phospho-4-(cytidine 5'-diphospho)-2-C-methyl-D-erythritol + ADP (R05634, EC 2.7.1.148). Catalysed by 4-diphosphocytidyl-2-C-methyl-D-erythritol kinase: ispE (H3L97_04775).
5. 2-Phospho-4-(cytidine 5'-diphospho)-2-C-methyl-D-erythritol => 2-C-Methyl-D-erythritol 2,4-cyclodiphosphate. 2-Phospho-4-(cytidine 5'-diphospho)-2-C-methyl-D-erythritol <=> 2-C-Methyl-D-erythritol 2,4-cyclodiphosphate + CMP (R05637, EC 4.6.1.12). Catalysed by 2-C-methyl-D-erythritol 2,4-cyclodiphosphate synthase: H3L97_00425.
6. 2-C-Methyl-D-erythritol 2,4-cyclodiphosphate => 1-Hydroxy-2-methyl-2-butenyl 4-diphosphate. 2-C-Methyl-D-erythritol 2,4-cyclodiphosphate + 2 Reduced ferredoxin <=> 1-Hydroxy-2-methyl-2-butenyl 4-diphosphate + H2O + 2 Oxidized ferredoxin (R08689, EC 1.17.7.1). Catalysed by (E)-4-hydroxy-3-methylbut-2-enyl-diphosphate synthase: ispG (H3L97_08990). Alternatively: 1-Hydroxy-2-methyl-2-butenyl 4-diphosphate + H2O + Oxidized flavodoxin <=> 2-C-Methyl-D-erythritol 2,4-cyclodiphosphate + Reduced flavodoxin (R10859, EC 1.17.7.3). Catalysed by (E)-4-hydroxy-3-methylbut-2-enyl-diphosphate synthase: ispG.
7. 1-Hydroxy-2-methyl-2-butenyl 4-diphosphate => Isopentenyl diphosphate. 1-Hydroxy-2-methyl-2-butenyl 4-diphosphate + 2 Reduced ferredoxin + 2 H+ <=> Isopentenyl diphosphate + 2 Oxidized ferredoxin + H2O (R05884, EC 1.17.7.4). Catalysed by 4-hydroxy-3-methylbut-2-en-1-yl diphosphate reductase: ispH (H3L97_03050).
8. Isopentenyl diphosphate <=> Dimethylallyl diphosphate. Reaction R01123. No gene is listed for this step.

C10-C20 isoprenoid biosynthesis, bacteria (module M00364, partly present):
1. Dimethylallyl diphosphate + Isopentenyl diphosphate => Geranyl diphosphate. Dimethylallyl diphosphate + Isopentenyl diphosphate <=> Diphosphate + Geranyl diphosphate (R01658, EC 2.5.1.1). Catalysed by farnesyl diphosphate synthase: H3L97_06180.
2. Geranyl diphosphate + Isopentenyl diphosphate => trans,trans-Farnesyl diphosphate. Geranyl diphosphate + Isopentenyl diphosphate <=> Diphosphate + trans,trans-Farnesyl diphosphate (R02003, EC 2.5.1.10). Catalysed by farnesyl diphosphate synthase: H3L97_06180.
3. trans,trans-Farnesyl diphosphate + Isopentenyl diphosphate => Geranylgeranyl diphosphate. Reaction R02061. No gene is listed for this step.

Further reactions:
- trans-Anhydromevalonate 5-phosphate => Isopentenyl phosphate. trans-Anhydromevalonate 5-phosphate <=> Isopentenyl phosphate + CO2 (R12895, EC 4.1.1.126). Catalysed by flavin prenyltransferase: H3L97_06925.
- 1-Hydroxy-2-methyl-2-butenyl 4-diphosphate => Dimethylallyl diphosphate. Dimethylallyl diphosphate + 2 Oxidized ferredoxin + H2O <=> 1-Hydroxy-2-methyl-2-butenyl 4-diphosphate + 2 Reduced ferredoxin + 2 H+ (R08210, EC 1.17.7.4). Catalysed by 4-hydroxy-3-methylbut-2-en-1-yl diphosphate reductase: ispH.
- trans,trans-Farnesyl diphosphate => di-trans,poly-cis-Undecaprenyl diphosphate. trans,trans-Farnesyl diphosphate + 8 Isopentenyl diphosphate <=> di-trans,poly-cis-Undecaprenyl diphosphate + 8 Diphosphate (R06447, EC 2.5.1.31). Catalysed by undecaprenyl diphosphate synthase: uppS (H3L97_03540).
- trans,trans-Farnesyl diphosphate => all-trans-Octaprenyl diphosphate. trans,trans-Farnesyl diphosphate + 5 Isopentenyl diphosphate <=> all-trans-Octaprenyl diphosphate + 5 Diphosphate (R09248, EC 2.5.1.90). Catalysed by octaprenyl-diphosphate synthase: H3L97_02595.
